Organism: Canicola haemoglobinophilus. Proteins placed by automatic annotation (unreviewed entries).

Sub-pathway: CoA from (R)-pantothenate
Step 1 of 5: pantothenate kinase (EC 2.7.1.33). Genes: coaA (NCTC1659_01008, A0A1V4B056)
  (R)-pantothenate + ATP = (R)-4'-phosphopantothenate + ADP + H(+) [RHEA:16373]
Step 3 of 5: phosphopantothenoylcysteine decarboxylase (EC 4.1.1.36); phosphopantothenate--cysteine ligase (CTP) (EC 6.3.2.5). Genes: coaBC (NCTC1659_01120, A0A1V4B299)
  N-[(R)-4-phosphopantothenoyl]-L-cysteine + H(+) = (R)-4'-phosphopantetheine + CO2 [RHEA:16793]
  (R)-4'-phosphopantothenate + L-cysteine + CTP = N-[(R)-4-phosphopantothenoyl]-L-cysteine + CMP + diphosphate + H(+) [RHEA:19397]
Step 4 of 5: pantetheine-phosphate adenylyltransferase (EC 2.7.7.3). Genes: coaD (NCTC1659_00896, A0A1V4AZG9)
  (R)-4'-phosphopantetheine + ATP + H(+) = 3'-dephospho-CoA + diphosphate [RHEA:19801]
Step 5 of 5: dephospho-CoA kinase (EC 2.7.1.24). Genes: coaE (NCTC1659_00402, A0A1V4B1J2)
  3'-dephospho-CoA + ATP = ADP + CoA + H(+) [RHEA:18245]

Pathway: coenzyme A biosynthesis (cofactor biosynthesis) in Canicola haemoglobinophilus.
